A KEGG organism pathway
Organism: Leishmania enriettii (Eukaryotes > Protists > Euglenozoa > Kinetoplasts)
Derived from the reference map by orthology, which does not show that the pathway is active here.

Reaction sequence 1
(1) alpha-D-Glucose => alpha-D-Glucose 6-phosphate. ATP + alpha-D-Glucose <=> ADP + alpha-D-Glucose 6-phosphate (R01786, EC 2.7.1.1, 2.7.1.2). Catalysed by hexokinase: CUR178_06160 (94173344), CUR178_06161 (94173345); glucokinase: CUR178_00240 (94167541), CUR178_00241 (94167542).
(2) alpha-D-Glucose 6-phosphate <=> D-Glucose 1-phosphate. D-Glucose 1-phosphate <=> alpha-D-Glucose 6-phosphate (R00959, EC 5.4.2.2). Catalysed by phosphoglucomutase: CUR178_01675 (94168953), CUR178_06205 (94173388).
(3) D-Glucose 1-phosphate <=> UDP-glucose. UTP + D-Glucose 1-phosphate <=> Diphosphate + UDP-glucose (R00289, EC 2.7.7.64, 2.7.7.9). Catalysed by UTP--glucose-1-phosphate uridylyltransferase: CUR178_07061 (94174220); UDP-sugar pyrophosphorylase: CUR178_06095 (94173279).

Reaction sequence 2
(1) D-Mannose => D-Mannose 6-phosphate. ATP + D-Mannose <=> ADP + D-Mannose 6-phosphate (R01326, EC 2.7.1.1). Catalysed by hexokinase: CUR178_06160, CUR178_06161.
(2) D-Mannose 6-phosphate <=> D-Mannose 1-phosphate (R01818, EC 5.4.2.8). Catalysed by phosphomannomutase: CUR178_00201 (94167502).
(3) D-Mannose 1-phosphate <=> GDP-mannose. GTP + D-Mannose 1-phosphate <=> Diphosphate + GDP-mannose (R00885, EC 2.7.7.13). Catalysed by mannose-1-phosphate guanylyltransferase: CUR178_05372 (94172574).

Reaction sequence 3
(1) UDP-glucose <=> UDP-alpha-D-galactose (R00291, EC 5.1.3.2). Catalysed by UDP-glucose 4-epimerase: CUR178_02003 (94169277).
(2) UDP-alpha-D-galactose <=> UDP-alpha-D-galactofuranose (R00505, EC 5.4.99.9). Catalysed by UDP-galactopyranose mutase: CUR178_06981 (94174140).

Reaction sequence 4 (genes listed for only part of it)
(1) D-Fructose 6-phosphate => D-Glucosamine 6-phosphate. L-Glutamine + D-Fructose 6-phosphate <=> L-Glutamate + D-Glucosamine 6-phosphate (R00768, EC 2.6.1.16). Catalysed by glutamine---fructose-6-phosphate transaminase (isomerizing): CUR178_07537 (94174688).
(2) D-Glucosamine 6-phosphate => N-Acetyl-D-glucosamine 6-phosphate. Acetyl-CoA + D-Glucosamine 6-phosphate <=> CoA + N-Acetyl-D-glucosamine 6-phosphate (R02058, EC 2.3.1.4). Catalysed by glucosamine-phosphate N-acetyltransferase: CUR178_04685 (94171900).
(3) N-Acetyl-D-glucosamine 6-phosphate <=> N-Acetyl-alpha-D-glucosamine 1-phosphate. Reaction R08193. No gene is listed for this step.
(4) N-Acetyl-alpha-D-glucosamine 1-phosphate => UDP-N-acetyl-alpha-D-glucosamine. UTP + N-Acetyl-alpha-D-glucosamine 1-phosphate <=> Diphosphate + UDP-N-acetyl-alpha-D-glucosamine (R00416, EC 2.7.7.23). Catalysed by UDP-N-acetylglucosamine/UDP-N-acetylgalactosamine diphosphorylase: CUR178_02027 (94169300).

Further reactions
  N-Acetyl-alpha-D-galactosamine 1-phosphate <=> UDP-N-acetyl-D-galactosamine. UTP + N-Acetyl-alpha-D-galactosamine 1-phosphate <=> Diphosphate + UDP-N-acetyl-D-galactosamine (R10183, EC 2.7.7.83). Catalysed by UDP-N-acetylglucosamine/UDP-N-acetylgalactosamine diphosphorylase: CUR178_02027.
  D-Fructose 6-phosphate <=> D-Mannose 6-phosphate. D-Mannose 6-phosphate <=> D-Fructose 6-phosphate (R00772, EC 5.3.1.8). Catalysed by mannose-6-phosphate isomerase: CUR178_02280 (94169550).
  alpha-D-Galactose => alpha-D-Galactose 1-phosphate. ATP + alpha-D-Galactose <=> ADP + alpha-D-Galactose 1-phosphate (R01092, EC 2.7.1.6). Catalysed by galactokinase: CUR178_01040 (94168326).
  beta-L-Arabinose 1-phosphate <=> UDP-L-arabinose. UTP + beta-L-Arabinose 1-phosphate <=> Diphosphate + UDP-L-arabinose (R03077, EC 2.7.7.64). Catalysed by UDP-sugar pyrophosphorylase: CUR178_06095.
  D-Glucuronate 1-phosphate <=> UDP-glucuronate. UTP + D-Glucuronate 1-phosphate <=> Diphosphate + UDP-glucuronate (R01381, EC 2.7.7.64). Catalysed by UDP-sugar pyrophosphorylase: CUR178_06095.
  D-Glucosamine 6-phosphate => D-Fructose 6-phosphate. D-Glucosamine 6-phosphate + H2O <=> D-Fructose 6-phosphate + Ammonia (R00765, EC 3.5.99.6). Catalysed by glucosamine-6-phosphate deaminase: CUR178_02469 (94169735).
  N-Acetyl-D-glucosamine 6-phosphate => D-Glucosamine 6-phosphate. N-Acetyl-D-glucosamine 6-phosphate + H2O <=> D-Glucosamine 6-phosphate + Acetate (R02059, EC 3.5.1.25). Catalysed by N-acetylglucosamine-6-phosphate deacetylase: CUR178_00002 (94167309).
  D-Glucosamine => D-Glucosamine 6-phosphate. ATP + D-Glucosamine <=> ADP + D-Glucosamine 6-phosphate (R01961, EC 2.7.1.1). Catalysed by hexokinase: CUR178_06160, CUR178_06161.
  alpha-D-Glucose 6-phosphate <=> beta-D-Fructose 6-phosphate (R02740, EC 5.3.1.9). Catalysed by glucose-6-phosphate isomerase: CUR178_08289 (94175428).
  alpha-D-Glucose 6-phosphate <=> D-Fructose 6-phosphate (R13199, EC 5.3.1.9). Catalysed by glucose-6-phosphate isomerase: CUR178_08289.
  alpha-D-Galactose 1-phosphate <=> UDP-alpha-D-galactose. UTP + alpha-D-Galactose 1-phosphate <=> Diphosphate + UDP-alpha-D-galactose (R00502, EC 2.7.7.64). Catalysed by UDP-sugar pyrophosphorylase: CUR178_06095.
  D-Fructose => D-Fructose 6-phosphate. ATP + D-Fructose <=> ADP + D-Fructose 6-phosphate (R00760, EC 2.7.1.1). Catalysed by hexokinase: CUR178_06160, CUR178_06161.
  alpha-D-Xylose 1-phosphate <=> UDP-D-xylose. UTP + alpha-D-Xylose 1-phosphate <=> Diphosphate + UDP-D-xylose (R01471, EC 2.7.7.64). Catalysed by UDP-sugar pyrophosphorylase: CUR178_06095.

Name of this pathway: Amino sugar and nucleotide sugar metabolism - Leishmania enriettii
KEGG pathway lenr00520
Class: Metabolism > Glycan biosynthesis and metabolism

Modules complete in this genome
  UDP-Glc biosynthesis, Glc => UDP-Glc (M00549)
  UDP-Galf biosynthesis, UDP-Glc => UDP-Galf (M01004)
  GDP-Man biosynthesis, Man => GDP-Man (M01015)
  GDP-Man biosynthesis, Fru-6P => GDP-Man (M01000)
